DUMP biosynthesis in Coprobacter fastidiosus NSB1 = JCM 33896

Class: Pyrimidine metabolism. Proteins placed by automatic annotation (unreviewed entries).

Sub-pathway: dUMP from dCTP (dUTP route)
Step 2 of 2: dUTP diphosphatase (EC 3.6.1.23). Genes: dut (BC742_1573, A0A495WBC4)
  dUTP + H2O = dUMP + diphosphate + H(+) [RHEA:10248]
